Pathway: Linoleic acid metabolism - Oratosquilla oratoria (Japanese mantis shrimp)
KEGG pathway oot00591
Organism: Oratosquilla oratoria (Japanese mantis shrimp) (Eukaryotes > Animals > other Arthropods > Crustaceans)
Derived from the reference map by orthology, which does not show that the pathway is active here.
Only part of this genome's gene assignments is listed here.
Class: Metabolism > Lipid metabolism

## Reactions
- Phosphatidylcholine => Linoleate. Phosphatidylcholine + H2O <=> 1-Acyl-sn-glycero-3-phosphocholine + Linoleate (R07064, EC 3.1.1.4). Catalysed by calcium-independent phospholipase A2: iPLA2-VIA (143023638), 143040052.
- Linoleate => 9(10)-EpOME. Linoleate + Oxygen + NADPH + H+ <=> 9(10)-EpOME + NADP+ + H2O (R07055, EC 1.14.14.1). Catalysed by cytochrome P450 family 2 subfamily C: 143038011; cytochrome P450 family 2 subfamily J: 143029660, 143029663.
- Linoleate => 12(13)-EpOME. Linoleate + Oxygen + NADPH + H+ <=> 12(13)-EpOME + NADP+ + H2O (R07056, EC 1.14.14.1). Catalysed by cytochrome P450 family 2 subfamily C: 143038011; cytochrome P450 family 2 subfamily J: 143029660, 143029663.
